Valine biosynthesis

Organism: Citrus sinensis
Source: Plant Reactome R-CSI-1119600; GO: L-valine biosynthetic process (GO:0009099)

Inferred computationally, by protein orthology, from the curated rice pathway; names of forms and residue numbers follow that pathway's proteins.

Part of: Amino acid biosynthesis

Steps in order:

Reaction 1: acetolactate synthase
Equation: 2 PYR => 2-acetolactate + CO2
Compartment: cytosol
Enzyme or catalyst: acetolactate synthase, acetolactate synthase activity (EC 2.2.1.6)
Where:
  PYR = pyruvate
  2-acetolactate = (2S)-2-hydroxy-2-methyl-3-oxobutanoic acid
  acetolactate synthase = any of Homologues of ACT domain containing protein (LOC_OS11G14950.1), Homologues of thiamine pyrophosphate enzyme (LOC_OS02G30630.1), Homologues of MYB family transcription factor (LOC_OS02G34630.1), Homologues of Indole-3-pyruvic acid decarboxylase (LOC_OS07G49250.1), Homologues of CBS domain containing membrane protein (LOC_OS03G52690.1), Homologues of tartronate-semialdehyde synthase
  Homologues of ACT domain containing protein (LOC_OS11G14950.1) = any of orange1.1g011491m, orange1.1g018896m, orange1.1g013068m, orange1.1g012043m, orange1.1g047033m
  Homologues of thiamine pyrophosphate enzyme (LOC_OS02G30630.1) = any of orange1.1g048725m, orange1.1g040733m
  Homologues of MYB family transcription factor (LOC_OS02G34630.1) = any of orange1.1g010139m, orange1.1g010767m, orange1.1g007452m, orange1.1g009693m
  Homologues of Indole-3-pyruvic acid decarboxylase (LOC_OS07G49250.1) = any of orange1.1g044559m, orange1.1g007917m, orange1.1g014091m, orange1.1g009060m, orange1.1g007800m
  Homologues of CBS domain containing membrane protein (LOC_OS03G52690.1) = any of orange1.1g032497m, orange1.1g028667m, orange1.1g031190m, orange1.1g032532m
  Homologues of tartronate-semialdehyde synthase = any of orange1.1g044559m, orange1.1g007917m, orange1.1g014091m, orange1.1g009060m, orange1.1g007800m
Leads to: step 2

Reaction 2: ketol-acid reductoisomerase
Equation: 2-acetolactate + NADPH + H+ => 2,3-dihydroxy-isovalerate + NADP+
Compartment: cytosol
Enzyme or catalyst: Homologues of ketol-acid reductoisomerase (LOC_OS05G49800.1), ketol-acid reductoisomerase activity (EC 1.1.1.86)
Where:
  2,3-dihydroxy-isovalerate = (R)-2,3-dihydroxy-3-methylbutanoic acid
  Homologues of ketol-acid reductoisomerase (LOC_OS05G49800.1) = any of orange1.1g014834m, orange1.1g007951m, orange1.1g012479m, orange1.1g021218m, orange1.1g021356m, orange1.1g021114m, orange1.1g013877m, orange1.1g023490m, orange1.1g007987m, orange1.1g014863m, orange1.1g021401m
Leads to: step 3

Reaction 3: dihydroxy-acid dehydratase
Equation: 2,3-dihydroxy-isovalerate => H2O + KIV
Compartment: cytosol
Enzyme or catalyst: Homologues of dihydroxy-acid dehydratase (LOC_OS08G44530.1), dihydroxy-acid dehydratase activity (EC 4.2.1.9)
Where:
  KIV = 3-methyl-2-oxobutanoate
  Homologues of dihydroxy-acid dehydratase (LOC_OS08G44530.1) = any of orange1.1g014009m, orange1.1g007192m
Leads to: step 4
Leads on, in another pathway, to: 2-isopropylmalate synthase (in Leucine biosynthesis); Branched-chain amino acid aminotransferase (in Pantothenate biosynthesis I)

Reaction 4: branched-chain amino acid aminotransferase - reverse
Equation: L-Glu + KIV => L-Val + 2OG
Compartment: cytosol
Where:
  L-Glu = L-glutamate(1-)
  L-Val = L-valine zwitterion
  2OG = 2-oxoglutarate(2-)

Members (33): orange1.1g007192m, orange1.1g007452m, orange1.1g007800m, orange1.1g007917m, orange1.1g007951m, orange1.1g007987m, orange1.1g009060m, orange1.1g009693m, orange1.1g010139m, orange1.1g010767m, orange1.1g011491m, orange1.1g012043m, orange1.1g012479m, orange1.1g013068m, orange1.1g013877m, orange1.1g014009m, orange1.1g014091m, orange1.1g014834m, orange1.1g014863m, orange1.1g018896m, orange1.1g021114m, orange1.1g021218m, orange1.1g021356m, orange1.1g021401m, orange1.1g023490m, orange1.1g028667m, orange1.1g031190m, orange1.1g032497m, orange1.1g032532m, orange1.1g040733m, orange1.1g044559m, orange1.1g047033m, orange1.1g048725m